# Homologous recombination - Cellulomonas gilvus
KEGG pathway cga03440
Organism: Cellulomonas gilvus (Prokaryotes > Bacteria > Actinomycetota > Cellulomonas)
Projected from a reference pathway through KEGG orthologs, so not all of it need apply to this organism.
Only part of this genome's gene assignments is listed here.
Class: Genetic Information Processing > Replication and repair

Homologous recombination (HR) is essential for the accurate repair of DNA double-strand breaks (DSBs), potentially lethal lesions. HR takes place in the late S-G2 phase of the cell cycle and involves the generation of a single-stranded region of DNA, followed by strand invasion, formation of a Holliday junction, DNA synthesis using the intact strand as a template, branch migration and resolution. It is investigated that RecA/Rad51 family proteins play a central role. The breast cancer susceptibility protein Brca2 and the RecQ helicase BLM (Bloom syndrome mutated) are tumor suppressors that maintain genome integrity, at least in part, through HR.

## Genes
- Celgi_2071: guanosine pentaphosphate synthetase I/polyribonucleotide nucleotidyltransferase [K00962; EC 2.7.7.8]
- Celgi_1580: crossover junction endodeoxyribonuclease RuvC [K01159; EC 3.1.21.10]
- Celgi_3180: replicative DNA helicase [K02314; EC 5.6.2.3]
- Celgi_1273: DNA primase [K02316; EC 2.7.7.101]
- Celgi_1619: DNA polymerase I [K02335; EC 2.7.7.7]
- Celgi_2185: DNA-directed DNA polymerase [K02335; EC 2.7.7.7]
- Celgi_1984: DNA polymerase III, alpha subunit [K02337; EC 2.7.7.7]
- Celgi_0002: DNA polymerase III, beta subunit [K02338; EC 2.7.7.7]
- Celgi_1215: DNA polymerase III, delta subunit [K02340; EC 2.7.7.7]
- Celgi_0314: AAA ATPase [K02341; EC 2.7.7.7]
- Celgi_0511: DNA polymerase III, epsilon subunit [K02342; EC 2.7.7.7]
- Celgi_0886: Exonuclease RNase T and DNA polymerase III [K02342; EC 2.7.7.7]
- Celgi_1428: DNA polymerase III, epsilon subunit [K02342; EC 2.7.7.7]
- Celgi_2858: DNA polymerase III, subunits gamma and tau [K02343; EC 2.7.7.7]
- Celgi_2215: single-strand binding protein [K03111]
- Celgi_3184: single-strand binding protein [K03111]
- Celgi_0102: putative exonuclease [K03546]
- Celgi_0101: nuclease SbcCD, D subunit [K03547]
- Celgi_1581: Holliday junction DNA helicase RuvA [K03550]
- Celgi_1582: Holliday junction DNA helicase RuvB [K03551; EC 5.6.2.4]
- Celgi_2046: recA protein [K03553]
- Celgi_2045: regulatory protein RecX [K03565]
- Celgi_2266: exodeoxyribonuclease V, alpha subunit [K03581; EC 3.1.11.5]
- Celgi_2265: Exodeoxyribonuclease V [K03582; EC 3.1.11.5]
- Celgi_2264: exodeoxyribonuclease V, gamma subunit [K03583; EC 3.1.11.5]
- Celgi_1251: DNA repair protein RecO [K03584]
- Celgi_0004: DNA replication and repair protein RecF [K03629]
- Celgi_1937: DNA repair protein RecN [K03631]
- Celgi_2766: ATP-dependent DNA helicase RecQ [K03654; EC 5.6.2.4]
- Celgi_1160: DEAD/DEAH box helicase domain protein [K03655; EC 5.6.2.4]
- Celgi_0917: ATP-dependent DNA helicase PcrA [K03657; EC 5.6.2.4]
- Celgi_0973: UvrD/REP helicase [K03657; EC 5.6.2.4]
- Celgi_0977: UvrD/REP helicase [K03657; EC 5.6.2.4]
- Celgi_1773: primosomal protein N' (replication factor Y) - superfamily II helicase-like protein [K04066; EC 5.6.2.4]
- Celgi_2857: recombination protein RecR [K06187]
